AGORA2 Cutibacterium acnes PA 21 1 L1: Pentose phosphate pathway
Organism: Cutibacterium acnes PA 21 1 L1
22 reactions and 20 genes.

- D-Arabinose <=> D-ribulose in the cytosol. arabinose isomerase (EC 5.3.1.3), no gene assigned.
- ATP + D-ribulose => ADP + H+ + D-ribulose 5-phosphate(2-) in the cytosol. D-Ribulokinase (EC 2.7.1.47), no gene assigned.
- D-ribulose 5-phosphate(2-) <=> D-xylulose 5-phosphate(2-) in the cytosol. Ribulose 5-Phosphate 3-Epimerase (EC 5.1.3.1), encoded by Cutibacterium_acnes_PA_21_1_L1__.RAST.CDS.1285.
- alpha-D-Ribose 5-phosphate + D-xylulose 5-phosphate(2-) <=> Glyceraldehyde 3-phosphate + Sedoheptulose 7-phosphate in the cytosol. Transketolase (EC 2.2.1.1), encoded by Cutibacterium_acnes_PA_21_1_L1__.RAST.CDS.2459.
- 2-deoxy-D-ribose 5-phosphate(2-) <=> Acetaldehyde + Glyceraldehyde 3-phosphate in the cytosol. 2-Deoxy-D-ribose-5-phosphate acetaldehyde-lyase (EC 4.1.2.4), encoded by Cutibacterium_acnes_PA_21_1_L1__.RAST.CDS.1301 or Cutibacterium_acnes_PA_21_1_L1__.RAST.CDS.2170.
- 2-Dehydro-3-deoxy-D-gluconate 6-phosphate <=> Glyceraldehyde 3-phosphate + Pyruvate in the cytosol. 2-dehydro-3-deoxy-D-gluconate-6-phosphate (EC 4.1.2.14), encoded by Cutibacterium_acnes_PA_21_1_L1__.RAST.CDS.393 and Cutibacterium_acnes_PA_21_1_L1__.RAST.CDS.393.
- Glyceraldehyde 3-phosphate + Sedoheptulose 7-phosphate <=> D-Erythrose 4-phosphate + D-Fructose 6-phosphate in the cytosol. Transaldolase (EC 2.2.1.2), encoded by Cutibacterium_acnes_PA_21_1_L1__.RAST.CDS.482.
- Sedoheptulose 1,7-bisphosphate <=> Dihydroxyacetone phosphate + D-Erythrose 4-phosphate in the cytosol. Sedoheptulose 1,7-bisphosphate D-glyceraldehyde-3-phosphate-lyase (EC 4.1.2.13), encoded by Cutibacterium_acnes_PA_21_1_L1__.RAST.CDS.2137 or Cutibacterium_acnes_PA_21_1_L1__.RAST.CDS.2149.
- D-Erythrose 4-phosphate + D-xylulose 5-phosphate(2-) <=> D-Fructose 6-phosphate + Glyceraldehyde 3-phosphate in the cytosol. Transketolase (EC 2.2.1.1), encoded by Cutibacterium_acnes_PA_21_1_L1__.RAST.CDS.2459.
- ATP + Sedoheptulose 7-phosphate => ADP + H+ + Sedoheptulose 1,7-bisphosphate in the cytosol. ATPSedoheptulose 7-phosphate 1-phosphotransferase (EC 2.7.1.11), encoded by Cutibacterium_acnes_PA_21_1_L1__.RAST.CDS.96.
- alpha-D-Ribose 5-phosphate <=> D-ribulose 5-phosphate(2-) in the cytosol. Ribose-5-Phosphate Isomerase (EC 5.3.1.6), encoded by Cutibacterium_acnes_PA_21_1_L1__.RAST.CDS.2465 or Cutibacterium_acnes_PA_21_1_L1__.RAST.CDS.1737.
- ATP + 2-deoxy-D-ribose => 2-deoxy-D-ribose 5-phosphate(2-) + ADP + H+ in the cytosol. Deoxyribokinase (EC 2.7.1.15), encoded by Cutibacterium_acnes_PA_21_1_L1__.RAST.CDS.20 or Cutibacterium_acnes_PA_21_1_L1__.RAST.CDS.1298.
- beta-D-glucose 6-phosphate + NADP+ <=> 6-phospho-D-glucono-1,5-lactone + H+ + NADPH in the cytosol. beta-D-Glucose-6-phosphateNADP+ 1-oxoreductase (EC 1.1.1.49), encoded by Cutibacterium_acnes_PA_21_1_L1__.RAST.CDS.1672.
- 6-phospho-D-glucono-1,5-lactone + H2O => 6-Phospho-D-gluconate + H+ in the cytosol. 6-Phosphogluconolactonase (EC 3.1.1.31), encoded by Cutibacterium_acnes_PA_21_1_L1__.RAST.CDS.1674.
- 6-Phospho-D-gluconate + NADP+ => CO2 + NADPH + D-ribulose 5-phosphate(2-) in the cytosol. Phosphogluconate Dehydrogenase (EC 1.1.1.351, 1.1.1.44), encoded by Cutibacterium_acnes_PA_21_1_L1__.RAST.CDS.1744.
- 6-Phospho-D-gluconate + NAD+ => CO2 + NADH + D-ribulose 5-phosphate(2-) in the cytosol. phosphogluconate dehydrogenase, NAD-dependent, encoded by Cutibacterium_acnes_PA_21_1_L1__.RAST.CDS.1744.
- D-Glucose 6-phosphate + NADP+ => 6-phospho-D-glucono-1,5-lactone + H+ + NADPH in the cytosol. glucose 6-phosphate dehydrogenase, encoded by Cutibacterium_acnes_PA_21_1_L1__.RAST.CDS.1672.
- ATP + D-gluconate => 6-Phospho-D-gluconate + ADP + H+ in the cytosol. gluconokinase (EC 2.7.1.12), encoded by Cutibacterium_acnes_PA_21_1_L1__.RAST.CDS.799.
- ATP + D-ribose => ADP + H+ + alpha-D-Ribose 5-phosphate in the cytosol. Ribokinase (EC 2.7.1.15), encoded by Cutibacterium_acnes_PA_21_1_L1__.RAST.CDS.1298 or Cutibacterium_acnes_PA_21_1_L1__.RAST.CDS.20.
- ATP + alpha-D-Ribose 5-phosphate <=> AMP + H+ + 5-Phospho-alpha-D-ribose 1-diphosphate in the cytosol. Phosphoribosylpyrophosphate Synthetase (EC 2.7.6.1), encoded by Cutibacterium_acnes_PA_21_1_L1__.RAST.CDS.570.
- ATP + L-Ribulose => ADP + H+ + L-Ribulose 5-phosphate in the cytosol. L-ribulokinase (L-ribulose) (EC 2.7.1.16), encoded by Cutibacterium_acnes_PA_21_1_L1__.RAST.CDS.2460 or Cutibacterium_acnes_PA_21_1_L1__.RAST.CDS.2462.
- ATP + D-xylulose => ADP + H+ + D-xylulose 5-phosphate(2-) in the cytosol. Xylulokinase (EC 2.7.1.17), no gene assigned.